1,6-anhydro-N-acetylmuramate degradation in Photobacterium marinum

Class: Amino-sugar metabolism. Proteins placed by automatic annotation (unreviewed entries).

Member: anhydro-N-acetylmuramic acid kinase (EC 2.7.1.170). Genes: anmK (C942_00133, L8JG43)
  1,6-anhydro-N-acetyl-beta-muramate + ATP + H2O = N-acetyl-D-muramate 6-phosphate + ADP + H(+) [RHEA:24952]
Member: N-acetylmuramic acid 6-phosphate etherase (EC 4.2.1.126). Genes: murQ (C942_04933, L8JBU2)
  N-acetyl-D-muramate 6-phosphate + H2O = N-acetyl-D-glucosamine 6-phosphate + (R)-lactate [RHEA:26410]
